Organism: Aerococcus urinaehominis. Proteins placed by automatic annotation (unreviewed entries).

Other members. Genes: AWM75_07520 (A0A0X8FM88), AWM75_07510 (A0A109RI90)

Pathway: isopentenyl diphosphate biosynthesis via mevalonate pathway (isoprenoid biosynthesis) in Aerococcus urinaehominis.
